A KEGG organism pathway
Organism: Gallibacterium salpingitidis (Prokaryotes > Bacteria > other Gammaproteobacteria > Gallibacterium)
The steps and any description are KEGG's general ones. This genome's genes are matched to them by orthology.

Reaction sequence 1
1) Pantothenate => D-4'-Phosphopantothenate. ATP + Pantothenate <=> ADP + D-4'-Phosphopantothenate (R03018, EC 2.7.1.33). Catalysed by type I pantothenate kinase: coaA (NYR30_13105).
2) D-4'-Phosphopantothenate => (R)-4'-Phosphopantothenoyl-L-cysteine. CTP + D-4'-Phosphopantothenate + L-Cysteine <=> CMP + Diphosphate + (R)-4'-Phosphopantothenoyl-L-cysteine (R04231, EC 6.3.2.5). Catalysed by phosphopantothenoylcysteine decarboxylase / phosphopantothenate---cysteine ligase: coaBC (NYR30_10910).
3) (R)-4'-Phosphopantothenoyl-L-cysteine => Pantetheine 4'-phosphate. (R)-4'-Phosphopantothenoyl-L-cysteine <=> Pantetheine 4'-phosphate + CO2 (R03269, EC 4.1.1.36). Catalysed by phosphopantothenoylcysteine decarboxylase / phosphopantothenate---cysteine ligase: coaBC.
4) Pantetheine 4'-phosphate <=> Dephospho-CoA. ATP + Pantetheine 4'-phosphate <=> Diphosphate + Dephospho-CoA (R03035, EC 2.7.7.3). Catalysed by pantetheine-phosphate adenylyltransferase: coaD (NYR30_01160).
5) Dephospho-CoA => CoA. ATP + Dephospho-CoA <=> ADP + CoA (R00130, EC 2.7.1.24). Catalysed by dephospho-CoA kinase: coaE (NYR30_09115).

Further reactions
- L-Valine <=> 3-Methyl-2-oxobutanoic acid. L-Valine + 2-Oxoglutarate <=> 3-Methyl-2-oxobutanoic acid + L-Glutamate (R01214, EC 2.6.1.42). Catalysed by branched-chain amino acid aminotransferase: NYR30_06545.
- Pantetheine 4'-phosphate <=> Dephospho-CoA. Dephospho-CoA + H2O <=> Pantetheine 4'-phosphate + AMP (R03036, EC 3.6.1.9). Catalysed by nucleoside triphosphate diphosphatase: mazG (NYR30_10830).
- CoA + Apo-[acyl-carrier protein] => Acyl-carrier protein + Adenosine 3',5'-bisphosphate. CoA + Apo-[acyl-carrier protein] <=> Adenosine 3',5'-bisphosphate + Acyl-carrier protein (R01625, EC 2.7.8.-). Catalysed by 4'-phosphopantetheinyl transferase: NYR30_10345.
- Pyruvate => (S)-2-Acetolactate. (S)-2-Acetolactate + CO2 <=> 2 Pyruvate (R00226, EC 2.2.1.6). Catalysed by acetolactate synthase I/II/III large subunit: ilvG (NYR30_00140), NYR30_05195; acetolactate synthase I/III small subunit: ilvN (NYR30_05200); acetolactate synthase II small subunit: ilvM (NYR30_00145).
- (S)-2-Acetolactate => (R)-2,3-Dihydroxy-3-methylbutanoate. (R)-2,3-Dihydroxy-3-methylbutanoate + NADP+ <=> (S)-2-Acetolactate + NADPH + H+ (R04439, EC 1.1.1.86). Catalysed by ketol-acid reductoisomerase: ilvC (NYR30_10655).
- (R)-2,3-Dihydroxy-3-methylbutanoate => 3-Methyl-2-oxobutanoic acid. (R)-2,3-Dihydroxy-3-methylbutanoate <=> 3-Methyl-2-oxobutanoic acid + H2O (R04441, EC 4.2.1.9). Catalysed by dihydroxy-acid dehydratase: ilvD (NYR30_00155).
- Pantetheine => Pantetheine 4'-phosphate. ATP + Pantetheine <=> ADP + Pantetheine 4'-phosphate (R02971, EC 2.7.1.33). Catalysed by type I pantothenate kinase: coaA.
- N-((R)-Pantothenoyl)-L-cysteine => (R)-4'-Phosphopantothenoyl-L-cysteine. ATP + N-((R)-Pantothenoyl)-L-cysteine <=> ADP + (R)-4'-Phosphopantothenoyl-L-cysteine (R04391, EC 2.7.1.33). Catalysed by type I pantothenate kinase: coaA.

Name of this pathway: Pantothenate and CoA biosynthesis - Gallibacterium salpingitidis
KEGG pathway gss00770
Class: Metabolism > Metabolism of cofactors and vitamins

Modules complete in this genome
- Valine/isoleucine biosynthesis, pyruvate => valine / 2-oxobutanoate => isoleucine (M00019)
- Coenzyme A biosynthesis, pantothenate => CoA (M00120)
